Organism: Polaribacter irgensii 23-P. Proteins placed by automatic annotation (unreviewed entries).

Sub-pathway: 2-amino-4-hydroxy-6-hydroxymethyl-7,8-dihydropteridine diphosphate from 7,8-dihydroneopterin triphosphate
Step 3 of 4: dihydroneopterin aldolase (EC 4.1.2.25). Genes: PI23P_04932 (A4BXX3)
  7,8-dihydroneopterin = 6-hydroxymethyl-7,8-dihydropterin + glycolaldehyde [RHEA:10540]

Sub-pathway: 7,8-dihydrofolate from 2-amino-4-hydroxy-6-hydroxymethyl-7,8-dihydropteridine diphosphate and 4-aminobenzoate
Step 1 of 2: dihydropteroate synthase (EC 2.5.1.15). Genes: PI23P_01627 (A4BW12)
  (7,8-dihydropterin-6-yl)methyl diphosphate + 4-aminobenzoate = 7,8-dihydropteroate + diphosphate [RHEA:19949]

Sub-pathway: 5,6,7,8-tetrahydrofolate from 7,8-dihydrofolate
Step 1 of 1: dihydrofolate reductase (EC 1.5.1.3). Genes: PI23P_08940 (A4BZZ7)
  (6S)-5,6,7,8-tetrahydrofolate + NADP(+) = 7,8-dihydrofolate + NADPH + H(+) [RHEA:15009]

Not placed at a step:
Other members. Genes: PI23P_02642 (A4BWL5)

Pathway: tetrahydrofolate biosynthesis (cofactor biosynthesis) in Polaribacter irgensii 23-P.
